Penicillin and cephalosporin biosynthesis - Thermobifida fusca
KEGG pathway tfu00311
Organism: Thermobifida fusca (Prokaryotes > Bacteria > Actinomycetota > Thermobifida)
The steps and any description are KEGG's general ones. This genome's genes are matched to them by orthology.
Class: Metabolism > Biosynthesis of other secondary metabolites

## Reactions
* Cephalosporin C => Deacetylcephalosporin C. Cephalosporin C + H2O <=> Deacetylcephalosporin C + Acetate (R03062, EC 3.1.1.41). Catalysed by cephalosporin-C deacetylase: Tfu_1462.
* Penicillin => 6-Aminopenicillanate. Penicillin + H2O <=> Carboxylate + 6-Aminopenicillanate (R02170, EC 3.5.1.11). Catalysed by penicillin G amidase: Tfu_1644.
